One subsystem of EMBL GEMs Polaromonas naphthalenivorans CJ2, a genome-scale metabolic model of Polaromonas naphthalenivorans CJ2: 7 reactions and 8 genes.
The model file names no subsystems; reactions are grouped by the subsystem or pathway that their identifiers have in BiGG, VMH, KEGG or MetaCyc, so a group may be only a fragment of its pathway.

- Isocitrate -> Glyoxylate + Succinate in the cytosol. Isocitrate lyase (EC 4.1.3.1), encoded by WP_011802233.1.
- Acetyl-CoA + Glyoxylate + H2O -> CoA + H+ + L-Malate in the cytosol. Malate synthase (EC 2.3.3.9), encoded by WP_011803045.1.
- L-Malate + NADP+ -> CO2 + NADPH + Pyruvate in the cytosol. Malic enzyme (NADP) (EC 1.1.1.40), encoded by WP_011800421.1.
- H2O + Diphosphate -> H+ + 2 Phosphate in the cytosol. Inorganic diphosphatase (EC 3.6.1.1), encoded by WP_011801101.1 or WP_011801959.1 or WP_041376662.1.
- H2O + Inorganic triphosphate -> H+ + Phosphate + Diphosphate in the cytosol. Inorganic triphosphatase (EC 3.6.1.25), encoded by WP_011801959.1 or WP_041376662.1.
- CO2 + H2O + Phosphoenolpyruvate -> H+ + Oxaloacetate + Phosphate in the cytosol. Phosphoenolpyruvate carboxylase (EC 4.1.1.31), encoded by WP_086000546.1.
- ATP + Oxaloacetate -> ADP + CO2 + Phosphoenolpyruvate in the cytosol. Phosphoenolpyruvate carboxykinase (EC 4.1.1.49), encoded by WP_011799537.1.

Subsystem: Anaplerotic Reactions